L-proline biosynthesis in Thermodesulforhabdus norvegica

Class: Amino-acid biosynthesis. Proteins placed by automatic annotation (unreviewed entries).

Sub-pathway: L-glutamate 5-semialdehyde from L-glutamate
Step 1 of 2: glutamate 5-kinase (EC 2.7.2.11). Genes: proB (SAMN05660836_01743, A0A1I4UAB8)
  L-glutamate + ATP = L-glutamyl 5-phosphate + ADP [RHEA:14877]
Step 2 of 2: glutamate-5-semialdehyde dehydrogenase (EC 1.2.1.41). Genes: proA (SAMN05660836_01742, A0A1I4UAQ9)
  L-glutamate 5-semialdehyde + phosphate + NADP(+) = L-glutamyl 5-phosphate + NADPH + H(+) [RHEA:19541]

Sub-pathway: L-proline from L-glutamate 5-semialdehyde
Step 1 of 1: pyrroline-5-carboxylate reductase (EC 1.5.1.2). Genes: proC (SAMN05660836_00774, A0A1I4S5N7)
  L-proline + NAD(+) = (S)-1-pyrroline-5-carboxylate + NADH + 2 H(+) [RHEA:14105]
  L-proline + NADP(+) = (S)-1-pyrroline-5-carboxylate + NADPH + 2 H(+) [RHEA:14109]
